# Solute transport > carrier-mediated transport > DMT superfamily > NST-TPT group > nucleotide sugar transporter (URGT/UXT)

Organism: Selaginella moellendorffii
Source: MapMan bin assignment (PLAZA 5.0)

Genes assigned to this bin (4):
SMO116G0447, SMO118G0325, SMO147G0419, SMO165G0171

Identifier: 24.2.1.1.3
Parent bin: Solute transport > carrier-mediated transport > DMT superfamily > NST-TPT group
